Organism: Utricularia gibba
Source: MapMan bin assignment (PLAZA 5.0)

Genes assigned to this bin (2):
- unitig_26.g10223
- unitig_748.g8006

MapMan bin: RNA biosynthesis > transcriptional regulation > B3  transcription factor superfamily > transcription factor (LAV-VAL)
Identifier: 15.5.5.4
Parent bin: RNA biosynthesis > transcriptional regulation > B3  transcription factor superfamily
